Pathway: Carotenoid biosynthesis - Staphylococcus roterodami
KEGG pathway srot00906
Organism: Staphylococcus roterodami (Prokaryotes > Bacteria > Bacilli > Staphylococcus)
Derived from the reference map by orthology, which does not show that the pathway is active here.
Class: Metabolism > Metabolism of terpenoids and polyketides

Staphyloxanthin biosynthesis, bacteria, farnesyl-PP => staphyloxanthin (module M01038, complete in this genome):
(1) trans,trans-Farnesyl diphosphate => Presqualene diphosphate. 2 trans,trans-Farnesyl diphosphate <=> Diphosphate + Presqualene diphosphate (R00702, EC 2.5.1.96). Catalysed by 4,4'-diapophytoene synthase: ML435_12320.
(2) Presqualene diphosphate => 4,4'-Diapophytoene. Presqualene diphosphate <=> 4,4'-Diapophytoene + Diphosphate (R09793, EC 2.5.1.96). Catalysed by 4,4'-diapophytoene synthase: ML435_12320.
(3) 4,4'-Diapophytoene => 4,4'-Diaponeurosporene. 4,4'-Diapophytoene + 3 FAD <=> 4,4'-Diaponeurosporene + 3 FADH2 (R07653, EC 1.3.8.2). Catalysed by 4,4'-diapophytoene desaturase: ML435_12315.
(4) 4,4'-Diaponeurosporene => 4,4'-Diaponeurosporen-4-al. 4,4'-Diaponeurosporene + 2 Reduced acceptor + 2 Oxygen <=> 4,4'-Diaponeurosporen-4-al + 2 Acceptor + 3 H2O (R09727, EC 1.14.99.44). Catalysed by diapolycopene oxygenase: ML435_12330.
(5) 4,4'-Diaponeurosporen-4-al => 4,4'-Diaponeurosporenic acid. 4,4'-Diaponeurosporen-4-al + Reduced acceptor + Oxygen <=> 4,4'-Diaponeurosporenic acid + Acceptor + H2O (R09728, EC 1.2.99.-). Catalysed by 4,4'-diapolycopenoate synthase / 4,4'-diaponeurosporenal dehydrogenase: ML435_09515; diapolycopene oxygenase: ML435_12330.
(6) 4,4'-Diaponeurosporenic acid <=> Glucosyl-4,4'-diaponeurosporenoate (R07655, EC 2.4.1.-). Catalysed by 4,4'-diaponeurosporenoate glycosyltransferase: crtQ (ML435_12325).
(7) Glucosyl-4,4'-diaponeurosporenoate <=> Staphyloxanthin (R07656, EC 2.3.1.-). Catalysed by glycosyl-4,4'-diaponeurosporenoate acyltransferase: ML435_12335.

Further reactions:
  4,4'-Diaponeurosporene => 4,4'-Diaponeurosporenic acid. 4,4'-Diaponeurosporene + 3 Reduced acceptor + 3 Oxygen <=> 4,4'-Diaponeurosporenic acid + 3 Acceptor + 4 H2O (R07654). Catalysed by diapolycopene oxygenase: ML435_12330.
  4,4'-Diaponeurosporene => 4,4'-Diapolycopene. 4,4'-Diaponeurosporene + FAD <=> 4,4'-Diapolycopene + FADH2 (R09746, EC 1.3.8.2). Catalysed by 4,4'-diapophytoene desaturase: ML435_12315.
  4,4'-Diapolycopene => 4,4'-Diapolycopenedial. 4,4'-Diapolycopene + 4 Reduced acceptor + 4 Oxygen <=> 4,4'-Diapolycopenedial + 4 Acceptor + 6 H2O (R09671, EC 1.14.99.44). Catalysed by diapolycopene oxygenase: ML435_12330.
  4,4'-Diapolycopenedial => 4,4'-Diapolycopene-4,4'-dioate. 4,4'-Diapolycopenedial + 2 H2O + 2 Acceptor <=> 4,4'-Diapolycopene-4,4'-dioate + 2 Reduced acceptor (R11914, EC 1.2.99.10). Catalysed by 4,4'-diapolycopenoate synthase / 4,4'-diaponeurosporenal dehydrogenase: ML435_09515.

Modules complete in this genome:
  Staphyloxanthin biosynthesis, bacteria, farnesyl-PP => staphyloxanthin (M01038)
